Purine nucleoside salvage in Prosthecobacter fusiformis

Class: Purine metabolism. Proteins placed by automatic annotation (unreviewed entries).

Other members. Genes: EI77_03357 (A0A4R7RR25)
